EMBL GEMs Streptomyces davawensis JCM 4913: Carbohydrates and related molecules
Organism: Streptomyces davawensis JCM 4913
9 reactions and 9 genes.
The model file names no subsystems; reactions are grouped by the subsystem or pathway that their identifiers have in BiGG, VMH, KEGG or MetaCyc, so a group may be only a fragment of its pathway.

1. Alpha amylase, EC 3.2.1.1
   Starch → Dextrin  (extracellular space)
   Genes: WP_015660914.1

2. Aldehyde dehydrogenase  propanal  NAD
   H2O + NAD+ + Propanal → 2 H+ + NADH + Propionate (n-C3:0)  (cytosol)
   Genes: WP_015658242.1 or WP_015658806.1

3. Aldehyde dehydrogenase  aminoacetaldehyde  NAD
   H2O + NAD+ + Aminoacetaldehyde → Glycine + H+ + NADH  (cytosol)
   Genes: WP_015658242.1 or WP_015658806.1

4. Aldehyde dehydrogenase  hexanal  NAD, EC 1.2.1.3, 1.2.1.36, 1.2.1.48
   H2O + NAD+ + Hexanal → 2 H+ + Hexanoate (n-C6:0) + NADH  (cytosol)
   Genes: WP_015658242.1 or WP_015658806.1

5. Arabinose reductase, EC 1.1.1.2, 1.1.1.21
   L-Arabinose + H+ + NADPH ⇌ NADP+ + L Arabinitol  (cytosol)
   Genes: WP_015656654.1

6. FORAMD, EC 3.5.1.49
   H2O + Formamide → Formate + Ammonium  (cytosol)
   Genes: WP_015660163.1

7. Alpha N arabinofuranosidase
   3 H2O + Alpha L Arabinan → 3 L-Arabinose  (extracellular space)
   Genes: WP_015660642.1 or WP_015661711.1

8. Methyl cis aconitase
   2-Methylcitrate ⇌ Methylisocitrate  (cytosol)

9. Salicin 6 phosphate glucohydrolase, EC 3.2.1.86
   H2O + Salicin 6-phosphate → D-Glucose 6-phosphate + 2 Hydroxymethyl phenol  (cytosol)
   Genes: WP_015660185.1 or WP_015660335.1

Genes: WP_015660914.1, WP_015658242.1, WP_015658806.1, WP_015656654.1, WP_015660163.1, WP_015660642.1, WP_015661711.1, WP_015660185.1, WP_015660335.1